Formaldehyde degradation in Methylophaga muralis

Class: One-carbon metabolism. Proteins placed by automatic annotation (unreviewed entries).

Sub-pathway: formate from formaldehyde (H(4)MPT route)
Step 3 of 5: methenyltetrahydromethanopterin cyclohydrolase (EC 3.5.4.27). Genes: mch (A9E74_00052, A0A1E3GVJ9)
  5,10-methenyl-5,6,7,8-tetrahydromethanopterin + H2O = N(5)-formyl-5,6,7,8-tetrahydromethanopterin + H(+) [RHEA:19053]
Step 4 of 5: formylmethanofuran--tetrahydromethanopterin N-formyltransferase (EC 2.3.1.101). Genes: fhcD (A9E74_00274, A0A1E3GY83)
  N-formylmethanofuran + 5,6,7,8-tetrahydromethanopterin + H(+) = N(5)-formyl-5,6,7,8-tetrahydromethanopterin + methanofuran [RHEA:18061]
